Ectoine biosynthesis in Streptomyces silvensis

Class: Amine and polyamine biosynthesis. Proteins placed by automatic annotation (unreviewed entries).

Sub-pathway: L-ectoine from L-aspartate 4-semialdehyde
Step 1 of 3: diaminobutyrate--2-oxoglutarate transaminase (EC 2.6.1.76). Genes: AT728_00395 (A0A0W7WT66)
  L-2,4-diaminobutanoate + 2-oxoglutarate = L-aspartate 4-semialdehyde + L-glutamate [RHEA:11160]
Step 2 of 3: diaminobutyrate acetyltransferase (EC 2.3.1.178). Genes: ectA (AT728_00390, A0A0W7WTA2)
  L-2,4-diaminobutanoate + acetyl-CoA = (2S)-4-acetamido-2-aminobutanoate + CoA + H(+) [RHEA:16901]
Step 3 of 3: ectoine synthase (EC 4.2.1.108). Genes: ectC (AT728_00400, A0A0W7WT44)
  (2S)-4-acetamido-2-aminobutanoate = L-ectoine + H2O [RHEA:17281]
